S-adenosyl-L-methionine biosynthesis in Acinetobacter colistiniresistens

Class: Amino-acid biosynthesis. Proteins placed by automatic annotation (unreviewed entries).

Sub-pathway: S-adenosyl-L-methionine from L-methionine
Step 1 of 1: methionine adenosyltransferase (EC 2.5.1.6). Genes: metK (F889_00995, N9PPB9)
  L-methionine + ATP + H2O = S-adenosyl-L-methionine + phosphate + diphosphate [RHEA:21080]
